Pyridoxine 5'-phosphate biosynthesis in Leeia aquatica

Class: Cofactor biosynthesis. Proteins placed by automatic annotation (unreviewed entries).

Sub-pathway: pyridoxine 5'-phosphate from D-erythrose 4-phosphate
Step 3 of 5: phosphoserine transaminase (EC 2.6.1.52). Genes: serC (HF682_02295, A0A847RRZ4)
  4-(phosphooxy)-L-threonine + 2-oxoglutarate = (R)-3-hydroxy-2-oxo-4-phosphooxybutanoate + L-glutamate [RHEA:16573]
  O-phospho-L-serine + 2-oxoglutarate = 3-phosphooxypyruvate + L-glutamate [RHEA:14329]
Step 4 of 5: 4-hydroxythreonine-4-phosphate dehydrogenase (EC 1.1.1.262). Genes: pdxA (HF682_15250, A0A847S9W1)
  4-(phosphooxy)-L-threonine + NAD(+) = 3-amino-2-oxopropyl phosphate + CO2 + NADH [RHEA:32275]
Step 5 of 5: pyridoxine 5'-phosphate synthase (EC 2.6.99.2). Genes: pdxJ (HF682_11520, A0A847SIS2)
  3-amino-2-oxopropyl phosphate + 1-deoxy-D-xylulose 5-phosphate = pyridoxine 5'-phosphate + phosphate + 2 H2O + H(+) [RHEA:15265]
